Organism: Malus domestica
Source: MapMan bin assignment (PLAZA 5.0)

Genes assigned to this bin (2):
- MD08G1147100
- MD16G1132200

MapMan bin: External stimuli response > light > UV-B light > transcriptional regulator (HY5)
Identifier: 26.1.3.2
Parent bin: External stimuli response > light > UV-B light
